Cellular respiration > oxidative phosphorylation > cytochrome c oxidase complex > accessory assembly components > component COX11
Actinidia chinensis, MapMan bin assignment (PLAZA 5.0)

Identifier: 2.4.5.2.1
Parent bin: Cellular respiration > oxidative phosphorylation > cytochrome c oxidase complex > accessory assembly components

Genes assigned to this bin (1):
- Actinidia28789
